MapMan bin: Phytohormone action > gibberellin > modification and degradation > gibberellin-A12 hydration enzyme (GAS2)
Species: Amborella trichopoda
Database: MapMan bin assignment (PLAZA 5.0)
Identifier: 11.6.3.3
Parent bin: Phytohormone action > gibberellin > modification and degradation

Genes assigned to this bin (1):
- ATR0723G038
